Fatty acid metabolism in Mandrillus leucophaeus

Class: Lipid metabolism. Proteins placed by automatic annotation (unreviewed entries).

Member: palmitoyl-CoA hydrolase (EC 3.1.2.2). Genes: ENSMLEG00000032701.1 (A0A2K5YNC2)
  hexadecanoyl-CoA + H2O = hexadecanoate + CoA + H(+) [RHEA:16645]
  tetradecanoyl-CoA + H2O = tetradecanoate + CoA + H(+) [RHEA:40119]
  dodecanoyl-CoA + H2O = dodecanoate + CoA + H(+) [RHEA:30135]
  butanoyl-CoA + H2O = butanoate + CoA + H(+) [RHEA:40111]
Member: unspecific monooxygenase (EC 1.14.14.1). Genes: CYP2E1 (A0A2K5ZPN8)
  an organic molecule + reduced [NADPH--hemoprotein reductase] + O2 = an alcohol + oxidized [NADPH--hemoprotein reductase] + H2O + H(+) [RHEA:17149]
  (5Z,8Z,11Z,14Z,17Z)-eicosapentaenoate + reduced [NADPH--hemoprotein reductase] + O2 = 19-hydroxy-(5Z,8Z,11Z,14Z,17Z)-eicosapentaenoate + oxidized [NADPH--hemoprotein reductase] + H2O + H(+) [RHEA:39787]
  (5Z,8Z,11Z)-eicosatrienoate + reduced [NADPH--hemoprotein reductase] + O2 = 19-hydroxy-(5Z,8Z,11Z)-eicosatrienoate + oxidized [NADPH--hemoprotein reductase] + H2O + H(+) [RHEA:50076]
  dodecanoate + reduced [NADPH--hemoprotein reductase] + O2 = 11-hydroxydodecanoate + oxidized [NADPH--hemoprotein reductase] + H2O + H(+) [RHEA:39751]
  (4Z,7Z,10Z,13Z,16Z,19Z)-docosahexaenoate + reduced [NADPH--hemoprotein reductase] + O2 = 21-hydroxy-(4Z,7Z,10Z,13Z,16Z,19Z)-docosahexaenoate + oxidized [NADPH--hemoprotein reductase] + H2O + H(+) [RHEA:50088]
  tetradecanoate + reduced [NADPH--hemoprotein reductase] + O2 = 13-hydroxytetradecanoate + oxidized [NADPH--hemoprotein reductase] + H2O + H(+) [RHEA:50096]
Member. Genes: ENSMLEG00000032701.1 (A0A2K5YND4)
  butanoyl-CoA + H2O = butanoate + CoA + H(+) [RHEA:40111]
Other members. Genes: ENSMLEG00000033014.1 (A0A2K5YPY8)
